S-adenosyl-L-methionine biosynthesis in Streptomyces abyssalis

Class: Amino-acid biosynthesis. Proteins placed by automatic annotation (unreviewed entries).

Sub-pathway: S-adenosyl-L-methionine from L-methionine
Step 1 of 1: methionine adenosyltransferase (EC 2.5.1.6). Genes: metK (AN215_01485, A0A1E7JU61)
  L-methionine + ATP + H2O = S-adenosyl-L-methionine + phosphate + diphosphate [RHEA:21080]
